Transport, Outer Membrane Porin in Caldanaerobius polysaccharolyticus DSM 13641
Subsystem of EMBL GEMs Caldanaerobius polysaccharolyticus DSM 13641, a genome-scale metabolic model of Caldanaerobius polysaccharolyticus DSM 13641. It holds 67 reactions and 1 gene.
The model file names no subsystems; reactions are grouped by the subsystem or pathway that their identifiers have in BiGG, VMH, KEGG or MetaCyc, so a group may be only a fragment of its pathway.

reaction | equation | compartment | EC | gene rule | PMID
LalaDgluMdap (tripeptide) transport via diffusion (extracellular to periplasm) | L-alanine-D-glutamate-meso-2,6-diaminoheptanedioate [extracellular space] <-> L-alanine-D-glutamate-meso-2,6-diaminoheptanedioate [periplasm] | several | - | - | -
LalaDgluMdapDala (pentapeptide) transport via diffusion (extracellular to periplasm) | L-alanine-D-glutamate-meso-2,6-diaminoheptanedioate-D-alanine [extracellular space] <-> L-alanine-D-glutamate-meso-2,6-diaminoheptanedioate-D-alanine [periplasm] | several | - | - | -
5-Dehydro-D-gluconate transport via diffusion (extracellular to periplasm) | 5-Dehydro-D-gluconate [extracellular space] <-> 5-Dehydro-D-gluconate [periplasm] | several | - | - | -
Acetate transport via diffusion (extracellular to periplasm) | Acetate [extracellular space] <-> Acetate [periplasm] | several | - | WP_026485730.1 | -
Adenine transport via diffusion (extracellular to periplasm) | Adenine [extracellular space] <-> Adenine [periplasm] | several | - | - | -
D-alanyl-D-alanine (DalaDala) transport via diffusion (extracellular to periplasm) | D-Alanyl-D-alanine [extracellular space] <-> D-Alanyl-D-alanine [periplasm] | several | - | - | -
GlcNAc-anhMurNAc transport via diffusion (extracellular to periplasm) | N-Acetyl-D-glucosamine(anhydrous)N-Acetylmuramic acid [extracellular space] <-> N-Acetyl-D-glucosamine(anhydrous)N-Acetylmuramic acid [periplasm] | several | - | - | -
L-arginine transport via diffusion (extracellular to periplasm) | L-Arginine [extracellular space] <-> L-Arginine [periplasm] | several | - | - | -
Arsenite transport via diffusion (extracellular to periplasm) | Arsenite [extracellular space] <-> Arsenite [periplasm] | several | - | - | -
L-aspartate transport via diffusion (extracellular to periplasm) | L-Aspartate [extracellular space] <-> L-Aspartate [periplasm] | several | - | - | -
Butanesulfonate transport via diffusion (extracellular to periplasm) | Butanesulfonate [extracellular space] <-> Butanesulfonate [periplasm] | several | - | WP_026485730.1 | -
Butyrate transport via diffusion (extracellular to periplasm) | Butyrate (n-C4:0) [extracellular space] <-> Butyrate (n-C4:0) [periplasm] | several | - | WP_026485730.1 | -
Calcium (Ca+2) transport via diffusion (extracellular to periplasm) | Calcium [extracellular space] <-> Calcium [periplasm] | several | 3.6.3.8 | WP_026485730.1 | -
Cadmium (Cd+2) transport via diffusion (extracellular to periplasm) | Cadmium [extracellular space] <-> Cadmium [periplasm] | several | - | WP_026485730.1 | -
Chloride (Cl-1) transport via diffusion (extracellular to periplasm) | Chloride [extracellular space] <-> Chloride [periplasm] | several | - | WP_026485730.1 | -
CO2 transport via diffusion (extracellular to periplasm) | CO2 [extracellular space] <-> CO2 [periplasm] | several | - | WP_026485730.1 | -
Cobalt (Co+2) transport via diffusion (extracellular to periplasm) | Co2+ [extracellular space] <-> Co2+ [periplasm] | several | - | WP_026485730.1 | -
Copper (Cu+2) transport via diffusion (extracellular to periplasm) | Cu2+ [extracellular space] <-> Cu2+ [periplasm] | several | - | WP_026485730.1 | -
Copper (Cu+1) transport via diffusion (extracellular to periplasm) | Cu+ [extracellular space] <-> Cu+ [periplasm] | several | - | WP_026485730.1 | -
Decanoate transport via diffusion (extracellular to periplasm) | Decanoate (n-C10:0) [extracellular space] <-> Decanoate (n-C10:0) [periplasm] | several | - | - | -
D-serine transport via diffusion (extracellular to periplasm) | D-Serine [extracellular space] <-> D-Serine [periplasm] | several | - | - | -
Ethanesulfonate transport via diffusion (extracellular to periplasm) | Ethanesulfonate [extracellular space] <-> Ethanesulfonate [periplasm] | several | - | WP_026485730.1 | -
Ethanol transport via diffusion (extracellular to periplasm) | Ethanol [extracellular space] <-> Ethanol [periplasm] | several | - | WP_026485730.1 | -
Iron (II) transport via diffusion (extracellular to periplasm) | Fe2+ [extracellular space] <-> Fe2+ [periplasm] | several | - | WP_026485730.1 | -
Iron (III) transport via diffusion (extracellular to periplasm) | Fe3+ [extracellular space] <-> Fe3+ [periplasm] | several | - | WP_026485730.1 | -
Formate transport via diffusion (extracellular to periplasm) | Formate [extracellular space] <-> Formate [periplasm] | several | - | WP_026485730.1 | -
Glycero-3-phosphoethanolamine transport via diffusion (extracellular to periplasm) | Sn-Glycero-3-phosphoethanolamine [extracellular space] <-> Sn-Glycero-3-phosphoethanolamine [periplasm] | several | - | - | -
D-galactose transport via diffusion (extracellular to periplasm) | D-Galactose [extracellular space] <-> D-Galactose [periplasm] | several | - | - | -
D-gluconate transport via diffusion (extracellular to periplasm) | D-Gluconate [extracellular space] <-> D-Gluconate [periplasm] | several | - | - | -
Glucose transport via diffusion (extracellular to periplasm) | D-Glucose [extracellular space] <-> D-Glucose [periplasm] | several | - | - | -
D-glucuronat transport via diffusion (extracellular to periplasm) | D-Glucuronate [extracellular space] <-> D-Glucuronate [periplasm] | several | - | WP_026485730.1 | -
L-glutamate transport via diffusion (extracellular to periplasm) | L-Glutamate [extracellular space] <-> L-Glutamate [periplasm] | several | - | - | -
Glycerol-3-phosphate transport via diffusion (extracellular to periplasm) | Glycerol 3-phosphate [extracellular space] <-> Glycerol 3-phosphate [periplasm] | several | - | - | -
Glycerol transport via diffusion (extracellular to periplasm) | Glycerol [extracellular space] <-> Glycerol [periplasm] | several | - | WP_026485730.1 | -
H2O transport via diffusion (extracellular to periplasm) | H2O [extracellular space] <-> H2O [periplasm] | several | - | WP_026485730.1 (can also be spontaneous) | -
Hydrogen transport via diffusion (extracellular to periplasm) | H2 [extracellular space] <-> H2 [periplasm] | several | - | WP_026485730.1 | -
Proton transport via diffusion (extracellular to periplasm) | H+ [extracellular space] <-> H+ [periplasm] | several | - | WP_026485730.1 | -
Hypoxanthine transport via diffusion (extracellular to periplasm) | Hypoxanthine [extracellular space] <-> Hypoxanthine [periplasm] | several | - | WP_026485730.1 | -
L-idonate transport via diffusion (extracellular to periplasm) | L-Idonate [extracellular space] <-> L-Idonate [periplasm] | several | - | - | -
L-isoleucine transport via diffusion (extracellular to periplasm) | L-Isoleucine [extracellular space] <-> L-Isoleucine [periplasm] | several | - | WP_026485730.1 | -
Isethionate transport via diffusion (extracellular to periplasm) | Isethionic acid [extracellular space] <-> Isethionic acid [periplasm] | several | - | WP_026485730.1 | -
L-leucine transport via diffusion (extracellular to periplasm) | L-Leucine [extracellular space] <-> L-Leucine [periplasm] | several | - | WP_026485730.1 | -
L-lysine transport via diffusion (extracellular to periplasm) | L-Lysine [extracellular space] <-> L-Lysine [periplasm] | several | - | WP_026485730.1 | -
Methanol transport via diffusion (extracellular to periplasm) | Methanol [extracellular space] <-> Methanol [periplasm] | several | - | WP_026485730.1 | -
Magnesium (Mg+2) transport via diffusion (extracellular to periplasm) | Magnesium [extracellular space] <-> Magnesium [periplasm] | several | - | WP_026485730.1 | -
Manganese (Mn+2) transport via diffusion (extracellular to periplasm) | Mn2+ [extracellular space] <-> Mn2+ [periplasm] | several | - | WP_026485730.1 | -
Molybdate transport via diffusion (extracellular to periplasm) | Molybdate [extracellular space] <-> Molybdate [periplasm] | several | - | WP_026485730.1 | -
Methanesulfonate transport via diffusion (extracellular to periplasm) | Methanesulfonate [extracellular space] <-> Methanesulfonate [periplasm] | several | - | WP_026485730.1 | -
Nitrious oxide transport via diffusion (extracellular to periplasm) | Nitrous oxide [extracellular space] <-> Nitrous oxide [periplasm] | several | - | - | -
Sodium transport via diffusion (extracellular to periplasm) | Sodium [extracellular space] <-> Sodium [periplasm] | several | - | WP_026485730.1 | -
Ammonia transport via diffusion (extracellular to periplasm) | Ammonium [extracellular space] <-> Ammonium [periplasm] | several | - | WP_026485730.1 (can also be spontaneous) | -
Nitrite transport via diffusion (extracellular to periplasm) | Nitrite [extracellular space] <-> Nitrite [periplasm] | several | - | WP_026485730.1 | -
Nitrate transport via diffusion (extracellular to periplasm) | Nitrate [extracellular space] <-> Nitrate [periplasm] | several | - | WP_026485730.1 | -
Octanoate transport via diffusion (extracellular to periplasm) | Octanoate (n-C8:0) [extracellular space] <-> Octanoate (n-C8:0) [periplasm] | several | - | - | -
Phosphate transport via diffusion (extracellular to periplasm) | Phosphate [extracellular space] <-> Phosphate [periplasm] | several | - | WP_026485730.1 | -
Propionate transport via diffusion | Propionate (n-C3:0) [extracellular space] <-> Propionate (n-C3:0) [periplasm] | several | - | WP_026485730.1 | -
Pyruvate transport via diffusion (extracellular to periplasm) | Pyruvate [extracellular space] <-> Pyruvate [periplasm] | several | - | WP_026485730.1 | -
Quinate transport via diffusion (extracellular to periplasm) | Quinate [extracellular space] <-> Quinate [periplasm] | several | - | - | -
Ribose transport via diffusion (extracellular to periplasm) | D-Ribose [extracellular space] <-> D-Ribose [periplasm] | several | - | - | -
Sulfate transport via diffusion (extracellular to periplasm) | Sulfate [extracellular space] <-> Sulfate [periplasm] | several | - | WP_026485730.1 | -
Sulfoaceate transport via diffusion (extracellular to periplasm) | Sulfoacetate [extracellular space] <-> Sulfoacetate [periplasm] | several | - | WP_026485730.1 | -
L-tyrosine transport via diffusion (extracellular to periplasm) | L-Tyrosine [extracellular space] <-> L-Tyrosine [periplasm] | several | - | - | -
Uracil transport via diffusion (extracellular to periplasm) | Uracil [extracellular space] <-> Uracil [periplasm] | several | - | - | -
L-valine transport via diffusion (extracellular to periplasm) | L-Valine [extracellular space] <-> L-Valine [periplasm] | several | - | WP_026485730.1 | -
D-xylose transport via diffusion (extracellular to periplasm) | D-Xylose [extracellular space] <-> D-Xylose [periplasm] | several | - | - | -
L-xylulose transport via diffusion (extracellular to periplasm) | L-Xylulose [extracellular space] <-> L-Xylulose [periplasm] | several | - | - | -
Zinc (Zn+2) transport via diffusion (extracellular to periplasm) | Zinc [extracellular space] <-> Zinc [periplasm] | several | - | WP_026485730.1 | -